Organism: Setaria viridis
Source: PlantRegMap
Method: promoter motif matches that lie in conserved elements or pass the FunTFBS conservation filter

Targets with a functional binding site (FunTFBS) (8):
Sevir.2G190300, Sevir.7G114400, Sevir.4G157300, Sevir.3G029900, Sevir.2G045500, Sevir.8G178000, Sevir.5G028000, Sevir.9G476000

Targets with a motif in a conserved element (37):
Sevir.3G124800 Sevir.9G416700 Sevir.5G203800 Sevir.8G081300 Sevir.6G107200 Sevir.9G039600 Sevir.7G182700 Sevir.2G358800 Sevir.1G323500 Sevir.5G350500 Sevir.4G153700 Sevir.1G248900 Sevir.4G006500 Sevir.9G260200 Sevir.5G032900 Sevir.9G077700 Sevir.9G052000 Sevir.6G001100 Sevir.8G208900 Sevir.3G386700 Sevir.7G183300 Sevir.4G020700 Sevir.2G333900 Sevir.9G349100 Sevir.1G368100
Sevir.9G127400 Sevir.3G250700 Sevir.1G251100 Sevir.9G479800 Sevir.4G141000 Sevir.9G396600 Sevir.5G434500 Sevir.9G065400 Sevir.2G073600 Sevir.5G120000 Sevir.5G419700 Sevir.2G185100

Regulon: Sevir.1G176100 targets
